Organism: Pseudomyxococcus hansupus. Proteins placed by automatic annotation (unreviewed entries).

Sub-pathway: D-glyceraldehyde 3-phosphate and glycerone phosphate from D-glucose
Step 2 of 4: glucose-6-phosphate isomerase (EC 5.3.1.9). Genes: pgi (A176_007649, A0A0H4XQT6)
  alpha-D-glucose 6-phosphate = beta-D-fructose 6-phosphate [RHEA:11816]
Step 3 of 4: 6-phosphofructokinase (EC 2.7.1.11). Genes: pfkA (A176_000530, A0A0H4WPW4), pfkA (A176_002891, A0A0H4WT43)
  beta-D-fructose 6-phosphate + ATP = beta-D-fructose 1,6-bisphosphate + ADP + H(+) [RHEA:16109]

Sub-pathway: D-glyceraldehyde 3-phosphate from glycerone phosphate
Step 1 of 1: triose-phosphate isomerase (EC 5.3.1.1). Genes: tpiA (A176_004198, A0A0H4WV51)
  D-glyceraldehyde 3-phosphate = dihydroxyacetone phosphate [RHEA:18585]

Sub-pathway: pyruvate from D-glyceraldehyde 3-phosphate
Step 2 of 5: phosphoglycerate kinase (EC 2.7.2.3). Genes: pgk (A176_004199, A0A0H4XGA8)
  (2R)-3-phosphoglycerate + ATP = (2R)-3-phospho-glyceroyl phosphate + ADP [RHEA:14801]
Step 3 of 5: phosphoglycerate mutase (2,3-diphosphoglycerate-dependent) (EC 5.4.2.11); phosphoglycerate mutase (2,3-diphosphoglycerate-independent) (EC 5.4.2.12). Genes: gpmA (A176_001411, A0A0H4WP16), gpmI (A176_005754, A0A0H4XKR6)
  (2R)-2-phosphoglycerate = (2R)-3-phosphoglycerate [RHEA:15901]
Step 4 of 5: phosphopyruvate hydratase (EC 4.2.1.11). Genes: eno (A176_002445, A0A0H4WVC2)
  (2R)-2-phosphoglycerate = phosphoenolpyruvate + H2O [RHEA:10164]
Step 5 of 5: pyruvate kinase (EC 2.7.1.40). Genes: A176_000601 (A0A0H4WLS3), A176_003399 (A0A0H4XEG9)
  pyruvate + ATP = phosphoenolpyruvate + ADP + H(+) [RHEA:18157]

Pathway: glycolysis (carbohydrate degradation) in Pseudomyxococcus hansupus.
